Glutathione metabolism - Melioribacter roseus
KEGG pathway mro00480
Organism: Melioribacter roseus (Prokaryotes > Bacteria > Ignavibacteriota > Melioribacter)
Genes are placed on KEGG's reference pathway by orthology. The organism may not use every step.
Class: Metabolism > Metabolism of other amino acids

Reactions
Glutathione => Glutathione disulfide. Hydrogen peroxide + 2 Glutathione <=> Glutathione disulfide + 2 H2O (R00274, EC 1.11.1.9). Catalysed by glutathione peroxidase: MROS_2105.
Cys-Gly => Glycine + L-Cysteine. Cys-Gly + H2O <=> L-Cysteine + Glycine (R00899, EC 3.4.11.1, 3.4.13.-). Catalysed by leucyl aminopeptidase: MROS_1980; dipeptidase D: MROS_2228, MROS_2356.
R-S-Cysteinylglycine => S-Substituted L-cysteine + Glycine. R-S-Cysteinylglycine + H2O <=> S-Substituted L-cysteine + Glycine (R04951, EC 3.4.11.1, 3.4.13.-). Catalysed by leucyl aminopeptidase: MROS_1980; dipeptidase D: MROS_2228, MROS_2356.
NADP+ => NADPH. Isocitrate + NADP+ <=> 2-Oxoglutarate + CO2 + NADPH + H+ (R00267, EC 1.1.1.42). Catalysed by isocitrate dehydrogenase: MROS_1410.
NADP+ => NADPH. 6-Phospho-D-gluconate + NADP+ <=> D-Ribulose 5-phosphate + CO2 + NADPH + H+ (R01528, EC 1.1.1.44). Catalysed by 6-phosphogluconate dehydrogenase: MROS_2333.
NADP+ => NADPH. beta-D-Glucose 6-phosphate + NADP+ <=> D-Glucono-1,5-lactone 6-phosphate + NADPH + H+ (R02736, EC 1.1.1.363, 1.1.1.49). Catalysed by glucose-6-phosphate 1-dehydrogenase: MROS_0001.
Putrescine => Spermidine. S-Adenosylmethioninamine + Putrescine <=> 5'-Methylthioadenosine + Spermidine (R01920, EC 2.5.1.16). Catalysed by spermidine synthase: MROS_1669.
Cadaverine => Aminopropylcadaverine. S-Adenosylmethioninamine + Cadaverine <=> 5'-Methylthioadenosine + Aminopropylcadaverine (R08359, EC 2.5.1.16). Catalysed by spermidine synthase: MROS_1669.
